AMP biosynthesis via salvage pathway in Halosimplex litoreum

Class: Purine metabolism. Proteins placed by automatic annotation (unreviewed entries).

Sub-pathway: AMP from ADP
Step 1 of 1: adenylate kinase (EC 2.7.4.3). Genes: adk (I7X12_00700, A0A7T3FYP0)
  AMP + ATP = 2 ADP [RHEA:12973]
